Plant cellulose biosynthesis in Salix brachista

Class: Glycan metabolism. Proteins placed by automatic annotation (unreviewed entries).

Member: cellulose synthase (UDP-forming) (EC 2.4.1.12). Genes: DKX38_028393 (A0A5N5JH87), DKX38_023817 (A0A5N5JJU9), DKX38_024816 (A0A5N5K048), DKX38_017249 (A0A5N5KUP1), DKX38_017275 (A0A5N5KUT3), DKX38_014006 (A0A5N5LEK1), DKX38_011457 (A0A5N5M169), DKX38_010078 (A0A5N5MCI7), DKX38_010636 (A0A5N5MDU2), DKX38_007144 (A0A5N5MM47), DKX38_007507 (A0A5N5MNV1), DKX38_008229 (A0A5N5MQ75), DKX38_005671 (A0A5N5N060), DKX38_002268 (A0A5N5NLK3), DKX38_003652 (A0A5N5NRI6)
  [(1->4)-beta-D-glucosyl](n) + UDP-alpha-D-glucose = [(1->4)-beta-D-glucosyl](n+1) + UDP + H(+) [RHEA:19929]
